Pyridoxine 5'-phosphate biosynthesis in Rhodonellum psychrophilum GCM71 = DSM 17998

Class: Cofactor biosynthesis. Proteins placed by automatic annotation (unreviewed entries).

Sub-pathway: pyridoxine 5'-phosphate from D-erythrose 4-phosphate
Step 5 of 5: pyridoxine 5'-phosphate synthase (EC 2.6.99.2). Genes: pdxJ (P872_03175, U5C3Z1)
  3-amino-2-oxopropyl phosphate + 1-deoxy-D-xylulose 5-phosphate = pyridoxine 5'-phosphate + phosphate + 2 H2O + H(+) [RHEA:15265]
